Pentose phosphate pathway in Acidithiobacillus ferrivorans SS3
Subsystem of EMBL GEMs Acidithiobacillus ferrivorans SS3, a genome-scale metabolic model of Acidithiobacillus ferrivorans SS3. It holds 11 reactions and 10 genes.
The model file names no subsystems; reactions are grouped by the subsystem or pathway that their identifiers have in BiGG, VMH, KEGG or MetaCyc, so a group may be only a fragment of its pathway.

reaction | equation | compartment | EC | gene rule | PMID
FBA3: Sedoheptulose 1,7-bisphosphate D-glyceraldehyde-3-phosphate-lyase | Sedoheptulose 1,7-bisphosphate <-> Dihydroxyacetone phosphate + D-Erythrose 4-phosphate | cytosol | 4.1.2.13 | WP_014030433.1 | -
TALA: Transaldolase | Glyceraldehyde 3-phosphate + Sedoheptulose 7-phosphate <-> D-Erythrose 4-phosphate + D-Fructose 6-phosphate | cytosol | 2.2.1.2 | WP_014028093.1 | -
TKT2: Transketolase | D-Erythrose 4-phosphate + D-Xylulose 5-phosphate <-> D-Fructose 6-phosphate + Glyceraldehyde 3-phosphate | cytosol | 2.2.1.1 | WP_014027695.1 or WP_014030504.1 | -
TKT1: Transketolase | Alpha-D-Ribose 5-phosphate + D-Xylulose 5-phosphate <-> Glyceraldehyde 3-phosphate + Sedoheptulose 7-phosphate | cytosol | 2.2.1.1 | WP_014027695.1 or WP_014030504.1 | -
G6PDH2r: Glucose 6-phosphate dehydrogenase | D-Glucose 6-phosphate + Nicotinamide adenine dinucleotide phosphate <-> 6-phospho-D-glucono-1,5-lactone + H+ + Nicotinamide adenine dinucleotide phosphate - reduced | cytosol | 1.1.1.49 | WP_014028776.1 or WP_041648476.1 | -
PGL: 6-phosphogluconolactonase | 6-phospho-D-glucono-1,5-lactone + H2O -> 6-Phospho-D-gluconate + H+ | cytosol | 3.1.1.31 | WP_014027817.1 | -
GND: Phosphogluconate dehydrogenase | 6-Phospho-D-gluconate + Nicotinamide adenine dinucleotide phosphate -> CO2 + Nicotinamide adenine dinucleotide phosphate - reduced + D-Ribulose 5-phosphate | cytosol | 1.1.1.44 | WP_014028777.1 | -
RPE: Ribulose 5-phosphate 3-epimerase | D-Ribulose 5-phosphate <-> D-Xylulose 5-phosphate | cytosol | 5.1.3.1 | WP_014027690.1 | -
RPI: Ribose-5-phosphate isomerase | Alpha-D-Ribose 5-phosphate <-> D-Ribulose 5-phosphate | cytosol | 5.3.1.6 | WP_035191584.1 | -
G6PI: Glucose 6 phosphate isomerase | D-Glucose 6-phosphate <-> Beta D glucose 6 phosphate | cytosol | 5.3.1.9 | - | -
G6PBDH: Beta-D-Glucose-6-phosphate NADP+ 1-oxoreductase | Nicotinamide adenine dinucleotide phosphate + Beta D glucose 6 phosphate -> 6-phospho-D-glucono-1,5-lactone + H+ + Nicotinamide adenine dinucleotide phosphate - reduced | cytosol | 1.1.1.49 | WP_014028776.1 | -